TNF signaling pathway - Vicugna pacos (alpaca)
KEGG pathway vpc04668
Organism: Vicugna pacos (alpaca) (Eukaryotes > Animals > Mammals > Artiodactyla)
The steps and any description are KEGG's general ones. This genome's genes are matched to them by orthology.
Class: Environmental Information Processing > Signal transduction

[Interactions and regulation (reference wiring, genes placed by orthology)]
  Key: -> activation, -| inhibition, => induced expression, =| repressed expression, --- binding, -+- dissociation, ..> indirect effect, -/- lost interaction, ... state change.
  TNF -> TNFRSF1A
  TNFRSF1A -> TRADD
  TNFRSF1A -+- BAG4
  TRAF2/TRAF5 -> MAP3K7; MAP3K14; BIRC2/BIRC3
  BIRC2/BIRC3 ubiquitinates RIPK1
  RIPK1 -> IKBKG
  MAP3K7 phosphorylates MAP2K4/MAP2K7, MAP2K3/MAP2K6 and IKBKB
  MAP2K3/MAP2K6 phosphorylates MAPK12 group (MAPK12, MAPK11, MAPK14, MAPK13)
  MAPK12 group ..> RPS6KA5/RPS6KA4
  RPS6KA5/RPS6KA4 -> CREB1 group (CREB1, CREB3L3, CREB3L4, CREB3L1, CREB3, CREB3L2, ATF2, ATF4, CREB5, ATF6B)
  MAP2K4/MAP2K7 phosphorylates MAPK8/MAPK10/MAPK9
  MAPK8/MAPK10/MAPK9 ..> JUN/FOS
  MAPK8/MAPK10/MAPK9 -> ITCH (phosphorylation)
  ITCH -| CFLAR
  CFLAR -| CASP8/CASP10
  CASP8/CASP10 -> CASP7; CASP3
  IKBKB phosphorylates NFKBIA
  NFKBIA -+- RELA/NFKB1
  RELA/NFKB1 => CFLAR
  MAP3K14 phosphorylates CHUK
  MAP3K5 -> MAP2K4/MAP2K7
  MAP3K8 -> MAP2K4/MAP2K7
  MAP3K8 phosphorylates MAP2K1
  MAP2K1 phosphorylates MAPK1/MAPK3
  MAPK1/MAPK3 ..> RPS6KA5/RPS6KA4
  RIPK1 --- RIPK3
  RIPK3 phosphorylates FA2H
  FA2H -> PGAM5
  PGAM5 -> DNM1L (dephosphorylation)
  TNF/LTA -> TNFRSF1B
  TNFRSF1B -> TRAF2; DAB2IP
  TNFRSF1B -> IRF1 (indirect effect)
  TRAF2 -> PIK3CD group (PIK3CD, PIK3CB, PIK3CA, PIK3R1, PIK3R3, PIK3R2); MAP3K14; BIRC2/BIRC3
  MAP3K14 phosphorylates IKBKG/IKBKB/CHUK
  IKBKG/IKBKB/CHUK phosphorylates NFKBIA
  PIK3CD group ..> AKT1/AKT3/AKT2 (phosphorylation)
  BIRC2/BIRC3 -> RIPK1
  RIPK1 -> MAP2K3
  MAP2K3 phosphorylates MAPK12 group
  DAB2IP ..> MAPK8/MAPK10/MAPK9
  MAPK8/MAPK10/MAPK9 phosphorylates JUN
  IRF1 => IFNB1

[Genes]
  PIK3CD (102524821): phosphatidylinositol 4,5-bisphosphate 3-kinase catalytic subunit delta isoform [K00922; EC 2.7.1.153]
  PIK3CB (102540289): phosphatidylinositol 4,5-bisphosphate 3-kinase catalytic subunit beta isoform [K00922; EC 2.7.1.153]
  PIK3CA (102543068): phosphatidylinositol 4,5-bisphosphate 3-kinase catalytic subunit alpha isoform [K00922; EC 2.7.1.153]
  MMP3 (102528182): stromelysin-1 [K01394; EC 3.4.24.17]
  MMP9 (102528343): matrix metalloproteinase-9 [K01403; EC 3.4.24.35]
  CASP3 (102541258): caspase-3 [K02187; EC 3.4.22.56]
  NFKB1 (102532161): nuclear factor NF-kappa-B p105 subunit isoform X1 [K02580]
  PIK3R1 (102532395): phosphatidylinositol 3-kinase regulatory subunit alpha isoform X1 [K02649]
  PIK3R3 (102536225): phosphoinositide-3-kinase regulatory subunit alpha/beta/delta [K02649]
  PIK3R2 (102536302): phosphatidylinositol 3-kinase regulatory subunit beta [K02649]
  RIPK1 (102534952): receptor-interacting serine/threonine-protein kinase 1 isoform X6 [K02861; EC 2.7.11.1]
  TNF (102541924): tumor necrosis factor [K03156]
  TNFRSF1A (102544341): tumor necrosis factor receptor superfamily member 1A [K03158]
  TRADD (102526687): tumor necrosis factor receptor type 1-associated DEATH domain protein [K03171]
  TRAF1 (102544593): TNF receptor-associated factor 1 [K03172]
  TRAF2 (102537793): TNF receptor-associated factor 2 [K03173; EC 2.3.2.27]
  TRAF3 (102529156): TNF receptor-associated factor 3 [K03174]
  MAP2K1 (102530118): dual specificity mitogen-activated protein kinase kinase 1 [K04368; EC 2.7.12.2]
  MAPK1 (102528720): mitogen-activated protein kinase 1 [K04371; EC 2.7.11.24]
  MAPK3 (102536713): mitogen-activated protein kinase 3 [K04371; EC 2.7.11.24]
  ATF4 (102531881): cyclic AMP-dependent transcription factor ATF-4 [K04374]
  FOS (102533186): proto-oncogene c-Fos [K04379]
  FAS (102535267): tumor necrosis factor receptor superfamily member 6 isoform X1 [K04390]
  CASP7 (102536869): caspase-7 [K04397; EC 3.4.22.60]
  CASP8 (102542071): caspase-8 [K04398; EC 3.4.22.61]
  CASP10 (102540480): LOW QUALITY PROTEIN: caspase-10 [K04400; EC 3.4.22.63]
  TAB1 (102530894): TGF-beta-activated kinase 1 and MAP3K7-binding protein 1 [K04403]
  TAB2 (102534039): TGF-beta-activated kinase 1 and MAP3K7-binding protein 2 isoform X1 [K04404]
  MAP3K8 (102533792): LOW QUALITY PROTEIN: mitogen-activated protein kinase kinase kinase 8 [K04415; EC 2.7.11.25]
  MAP3K5 (102544996): mitogen-activated protein kinase kinase kinase 5 isoform X1 [K04426; EC 2.7.11.25]
  MAP3K7 (102534059): mitogen-activated protein kinase kinase kinase 7 isoform X1 [K04427; EC 2.7.11.25]
  MAP2K4 (102541172): dual specificity mitogen-activated protein kinase kinase 4 isoform X1 [K04430; EC 2.7.12.2]
  MAP2K7 (102525041): dual specificity mitogen-activated protein kinase kinase 7 isoform X1 [K04431; EC 2.7.12.2]
  MAP2K3 (102530139): dual specificity mitogen-activated protein kinase kinase 3 isoform X2 [K04432; EC 2.7.12.2]
  MAP2K6 (102545165): dual specificity mitogen-activated protein kinase kinase 6 [K04433; EC 2.7.12.2]
  MAPK8 (102528221): mitogen-activated protein kinase 8 isoform X1 [K04440; EC 2.7.11.24]
  MAPK10 (102539859): mitogen-activated protein kinase 10 [K04440; EC 2.7.11.24]
  MAPK9 (102543430): mitogen-activated protein kinase 9 isoform X1 [K04440; EC 2.7.11.24]
  MAPK12 (102525219): mitogen-activated protein kinase 12 isoform X7 [K04441; EC 2.7.11.24]
  MAPK11 (102531650): mitogen-activated protein kinase 11 isoform X1 [K04441; EC 2.7.11.24]
  MAPK14 (102540698): mitogen-activated protein kinase 14 [K04441; EC 2.7.11.24]
  MAPK13 (102541290): mitogen-activated protein kinase 13 isoform X1 [K04441; EC 2.7.11.24]
  RPS6KA5 (102539832): ribosomal protein S6 kinase alpha-5 isoform X1 [K04445; EC 2.7.11.1]
  JUN (102541687): LOW QUALITY PROTEIN: transcription factor AP-1 [K04448]
  ATF2 (102542128): cyclic AMP-dependent transcription factor ATF-2 isoform X1 [K04450]
  AKT1 (102526860): RAC-alpha serine/threonine-protein kinase isoform X1 [K04456; EC 2.7.11.1]
  AKT3 (102542031): RAC-gamma serine/threonine-protein kinase isoform X1 [K04456; EC 2.7.11.1]
  AKT2 (102546009): RAC-beta serine/threonine-protein kinase isoform X1 [K04456; EC 2.7.11.1]
  MAP3K14 (102526769): mitogen-activated protein kinase kinase kinase 14 [K04466; EC 2.7.11.25]
  CHUK (102534431): LOW QUALITY PROTEIN: inhibitor of nuclear factor kappa-B kinase subunit alpha [K04467; EC 2.7.11.10]
  IL1B (102529565): interleukin-1 beta [K04519]
  SOCS3 (102543930): suppressor of cytokine signaling 3 [K04696]
  CFLAR (102541623): CASP8 and FADD-like apoptosis regulator isoform X1 [K04724]
  XIAP (102540218): E3 ubiquitin-protein ligase XIAP isoform X2 [K04725; EC 2.3.2.27]
  NFKBIA (102524630): NF-kappa-B inhibitor alpha [K04734]
  RELA (102540197): transcription factor p65 isoform X1 [K04735]
  TNFRSF1B (102534204): tumor necrosis factor receptor superfamily member 1B [K05141]
  IL18R1 (102539320): interleukin-18 receptor 1 [K05173]
  IL6 (102529729): interleukin-6 [K05405]
  IFNB1 (102540243): interferon beta [K05415]
  LIF (102542826): leukemia inhibitory factor [K05419]
  CSF2 (102543825): granulocyte-macrophage colony-stimulating factor [K05427]
  IL15 (102537941): interleukin 15 [K05433]
  VEGFD (102525139): vascular endothelial growth factor D [K05449]
  VEGFC (102543259): vascular endothelial growth factor C isoform X1 [K05449]
  CSF1 (102528464): macrophage colony-stimulating factor 1 isoform X1 [K05453]
  LTA (102541673): lymphotoxin-alpha [K05468]
  CX3CL1 (102536214): C-X3-C motif chemokine 1 [K05508]
  ITCH (102527039): E3 ubiquitin-protein ligase Itchy homolog [K05632; EC 2.3.2.26]
  CREB1 (102531048): cyclic AMP-responsive element-binding protein 1 isoform X1 [K05870]
  JAG1 (102532281): jagged-1 [K06052]
  ADAM17 (102542735): disintegrin and metalloproteinase domain-containing protein 17 isoform X2 [K06059; EC 3.4.24.86]
  ICAM1 (102528180): intercellular adhesion molecule 1 isoform X1 [K06490]
  SELE (102529511): selectin, endothelial cell [K06494]
  VCAM1 (102537169): vascular cell adhesion molecule 1 [K06527]
  IKBKB (102528824): inhibitor of nuclear factor kappa-B kinase subunit beta isoform X1 [K07209; EC 2.7.11.10]
  IKBKG (102541871): NF-kappa-B essential modulator isoform X1 [K07210]
  MMP14 (102525752): LOW QUALITY PROTEIN: matrix metalloproteinase-14 [K07763; EC 3.4.24.80]
  CYLD (102528112): ubiquitin carboxyl-terminal hydrolase CYLD isoform X1 [K08601; EC 3.4.19.12]
  RIPK3 (102544472): receptor-interacting serine/threonine-protein kinase 3 isoform X1 [K08847; EC 2.7.11.1]
  FA2H (102525045): mixed lineage kinase domain-like protein isoform X2 [K08849; EC 2.7.11.1]
  JUNB (102531294): transcription factor jun-B [K09028]
  CREB5 (102540303): cyclic AMP-responsive element-binding protein 5 isoform X5 [K09047]
  CREB3L3 (102534415): cyclic AMP-responsive element-binding protein 3-like protein 3 isoform X1 [K09048]
  CREB3L4 (102534951): cyclic AMP-responsive element-binding protein 3-like protein 4 isoform X1 [K09048]
  CREB3L1 (102538690): cyclic AMP-responsive element-binding protein 3-like protein 1 [K09048]
  CREB3 (102541872): cyclic AMP-responsive element-binding protein 3 [K09048]
  CREB3L2 (102544965): cyclic AMP-responsive element-binding protein 3-like protein 2 [K09048]
  ATF6B (102530505): cyclic AMP-dependent transcription factor ATF-6 beta [K09049]
  IRF1 (102542645): interferon regulatory factor 1 [K09444]
  BAG4 (102532904): BCL2-associated athanogene 4 [K09558]
  TRAF5 (102527879): TNF receptor-associated factor 5 isoform X1 [K09849]
  NOD2 (102528524): nucleotide-binding oligomerization domain-containing protein 2 isoform X1 [K10165]
  TNFAIP3 (102544179): tumor necrosis factor alpha-induced protein 3 [K11859; EC 3.4.19.12]
  PTGS2 (102536038): prostaglandin G/H synthase 2 [K11987; EC 1.14.99.1]
  CCL5 (102529392): C-C motif chemokine 5 [K12499]
  CXCL10 (102531496): C-X-C motif chemokine 10 [K12671]
  TAB3 (102545976): TGF-beta-activated kinase 1 and MAP3K7-binding protein 3 [K12793]
  102526463: C-C motif chemokine 2 [K14624]
  CCL20 (102530804): C-C motif chemokine 20 [K14625]
  PGAM5 (102544690): serine/threonine-protein phosphatase PGAM5, mitochondrial [K15637; EC 3.1.3.16]
  BIRC2 (102530205): baculoviral IAP repeat-containing protein 2 [K16060]
  BIRC3 (102539995): baculoviral IAP repeat-containing protein 3 [K16060]
  EDN1 (102528569): endothelin-1 [K16366]
  RPS6KA4 (102540294): ribosomal protein S6 kinase alpha-4 isoform X1 [K16510; EC 2.7.11.1]
  DNM1L (102539215): dynamin-1-like protein isoform X1 [K17065; EC 3.6.5.5]
  DAB2IP (102538349): disabled homolog 2-interacting protein [K19901]
  FRMD8 (102529627): FERM domain-containing protein 8 [K23972]
